Polypeptide chain elongation in Paracoccus alkanivorans

Class: Protein biosynthesis. Proteins placed by automatic annotation (unreviewed entries).

Other members. Genes: efp (C9E81_01120, A0A3M0MIC3)
